L-proline biosynthesis in Moraxella caviae

Class: Amino-acid biosynthesis. Proteins placed by automatic annotation (unreviewed entries).

Sub-pathway: L-glutamate 5-semialdehyde from L-glutamate
Step 1 of 2: glutamate 5-kinase (EC 2.7.2.11). Genes: proB (B0181_05800, A0A1T0A2E8)
  L-glutamate + ATP = L-glutamyl 5-phosphate + ADP [RHEA:14877]
Step 2 of 2: glutamate-5-semialdehyde dehydrogenase (EC 1.2.1.41). Genes: proA (B0181_04270, A0A1T0A657)
  L-glutamate 5-semialdehyde + phosphate + NADP(+) = L-glutamyl 5-phosphate + NADPH + H(+) [RHEA:19541]

Sub-pathway: L-glutamate 5-semialdehyde from L-ornithine
Step 1 of 1: ornithine aminotransferase (EC 2.6.1.13). Genes: rocD (B0181_05510, A0A1T0A2W0)
  a 2-oxocarboxylate + L-ornithine = L-glutamate 5-semialdehyde + an L-alpha-amino acid [RHEA:13877]

Sub-pathway: L-proline from L-glutamate 5-semialdehyde
Step 1 of 1: pyrroline-5-carboxylate reductase (EC 1.5.1.2). Genes: proC (B0181_06130, A0A1T0A377)
  L-proline + NADP(+) = (S)-1-pyrroline-5-carboxylate + NADPH + 2 H(+) [RHEA:14109]
  L-proline + NAD(+) = (S)-1-pyrroline-5-carboxylate + NADH + 2 H(+) [RHEA:14105]
